Pathway: Monobactam biosynthesis - Rhizobium indigoferae
KEGG pathway rif00261
Organism: Rhizobium indigoferae (Prokaryotes > Bacteria > Alphaproteobacteria > Rhizobium)
Projected from a reference pathway through KEGG orthologs, so not all of it need apply to this organism.
Only part of this genome's gene assignments is listed here.
Class: Metabolism > Biosynthesis of other secondary metabolites

Monobactams are beta-lactam antibiotics containing a monocyclic beta-lactam nucleus, which is structurally different from penicillin and cephalosporin core structures with another fused ring. This diagram shows biosynthesis of nocardicin A, a naturally occurring monobactam, via the pentapeptide formed by condensation of L-4-hydroxyphenylglycine (L-pHPG), L-arginine and L-serine. Other naturally occurring monobactams are also shown but the biosynthetic pathway is not yet fully characterized. Sulfazecin and other 3-aminomonobactamic acid derivatives are derived from serine or threonine, and tabtoxinine-beta-lactam is a phytotoxin. Aztreonam, a synthetic monobactam originally isolated as SQ 26,180 from Chromobacterium violaceum, is the first clinically used monobactam.

## Reactions
  L-Aspartate => 4-Phospho-L-aspartate. ATP + L-Aspartate <=> ADP + 4-Phospho-L-aspartate (R00480, EC 2.7.2.4). Catalysed by aspartate kinase: U5G49_003936.
  Sulfate => Adenylyl sulfate. ATP + Sulfate <=> Diphosphate + Adenylyl sulfate (R00529, EC 2.7.7.4). Catalysed by sulfate adenylyltransferase subunit 1: cysN (U5G49_000888); sulfate adenylyltransferase subunit 2: cysD (U5G49_000889).
  Pyruvate + L-Aspartate 4-semialdehyde => (2S,4S)-4-Hydroxy-2,3,4,5-tetrahydrodipicolinate. L-Aspartate 4-semialdehyde + Pyruvate <=> (2S,4S)-4-Hydroxy-2,3,4,5-tetrahydrodipicolinate + H2O (R10147, EC 4.3.3.7). Catalysed by 4-hydroxy-tetrahydrodipicolinate synthase: dapA (U5G49_001173), dapA (U5G49_001509), U5G49_002783, U5G49_003264, U5G49_004077, dapA (U5G49_004118).
  (2S,4S)-4-Hydroxy-2,3,4,5-tetrahydrodipicolinate => 2,3,4,5-Tetrahydrodipicolinate. 2,3,4,5-Tetrahydrodipicolinate + NAD+ + H2O <=> (2S,4S)-4-Hydroxy-2,3,4,5-tetrahydrodipicolinate + NADH + H+ (R04198, EC 1.17.1.8). Catalysed by 4-hydroxy-tetrahydrodipicolinate reductase: dapB (U5G49_002552), dapB (U5G49_004568).
  (2S,4S)-4-Hydroxy-2,3,4,5-tetrahydrodipicolinate => 2,3,4,5-Tetrahydrodipicolinate. 2,3,4,5-Tetrahydrodipicolinate + NADP+ + H2O <=> (2S,4S)-4-Hydroxy-2,3,4,5-tetrahydrodipicolinate + NADPH + H+ (R04199, EC 1.17.1.8). Catalysed by 4-hydroxy-tetrahydrodipicolinate reductase: dapB.

## Other genes on the map
  U5G49_004355: aspartate-semialdehyde dehydrogenase [K00133; EC 1.2.1.11]
